# Nucleotide metabolism > pyrimidines > de novo biosynthesis

Organism: Allium sativum
Source: MapMan bin assignment (PLAZA 5.0)

Nucleotide metabolism > pyrimidines > de novo biosynthesis > carbamoyl phosphate synthetase heterodimer (4):
- Asa1G02386
- Asa2G01872
- Asa7G03450
- Asa7G05399

Nucleotide metabolism > pyrimidines > de novo biosynthesis > aspartate transcarbamoylase (2):
- Asa8G02635
- Asa5G04272

Nucleotide metabolism > pyrimidines > de novo biosynthesis > dihydroorotase (1):
Asa7G03494

Nucleotide metabolism > pyrimidines > de novo biosynthesis > dihydroorotate dehydrogenase (1):
Asa5G00442

Nucleotide metabolism > pyrimidines > de novo biosynthesis > UMP synthase (4):
Asa3G00042, Asa6G01980, Asa3G00137, Asa3G00138

Nucleotide metabolism > pyrimidines > de novo biosynthesis > CTP synthetase (4):
- Asa2G04447
- Asa2G04934
- Asa6G01539
- Asa8G02724

Identifier: 6.2.1
Parent bin: Nucleotide metabolism > pyrimidines
Child terms with annotated genes: Nucleotide metabolism > pyrimidines > de novo biosynthesis > carbamoyl phosphate synthetase heterodimer (4); Nucleotide metabolism > pyrimidines > de novo biosynthesis > aspartate transcarbamoylase (2); Nucleotide metabolism > pyrimidines > de novo biosynthesis > dihydroorotase (1); Nucleotide metabolism > pyrimidines > de novo biosynthesis > dihydroorotate dehydrogenase (1); Nucleotide metabolism > pyrimidines > de novo biosynthesis > UMP synthase (4); Nucleotide metabolism > pyrimidines > de novo biosynthesis > CTP synthetase (4)
